Protein biosynthesis > translation elongation > eEF5 poly-P/G elongation factor activity > regulatory eEF5 hypusination > deoxyhypusine synthase
Prasinoderma coloniale, MapMan bin assignment (PLAZA 5.0)

Identifier: 17.5.3.2.1
Parent bin: Protein biosynthesis > translation elongation > eEF5 poly-P/G elongation factor activity > regulatory eEF5 hypusination

Genes assigned to this bin (1):
- PRCOL_00001978
